Organism: Salipaludibacillus neizhouensis. Proteins placed by automatic annotation (unreviewed entries).

Sub-pathway: prephenate from chorismate
Step 1 of 1: chorismate mutase (EC 5.4.99.5). Genes: aroH (CR203_09555, A0A3A9KSE7)
  chorismate = prephenate [RHEA:13897]

Pathway: prephenate biosynthesis (metabolic intermediate biosynthesis) in Salipaludibacillus neizhouensis.
